L-methionine biosynthesis via salvage pathway in Paenibacillus albicereus

Class: Amino-acid biosynthesis. Proteins placed by automatic annotation (unreviewed entries).

Sub-pathway: S-methyl-5-thio-alpha-D-ribose 1-phosphate from S-methyl-5'-thioadenosine (hydrolase route)
Step 2 of 2: S-methyl-5-thioribose kinase (EC 2.7.1.100). Genes: mtnK (HGI30_17170, A0A6H2H0C1)
  5-(methylsulfanyl)-D-ribose + ATP = 5-(methylsulfanyl)-alpha-D-ribose 1-phosphate + ADP + H(+) [RHEA:22312]

Sub-pathway: L-methionine from S-methyl-5-thio-alpha-D-ribose 1-phosphate
Step 1 of 6: S-methyl-5-thioribose-1-phosphate isomerase (EC 5.3.1.23). Genes: mtnA (HGI30_17175, A0A6H2H0B7)
  5-(methylsulfanyl)-alpha-D-ribose 1-phosphate = 5-(methylsulfanyl)-D-ribulose 1-phosphate [RHEA:19989]
Step 2 of 6: methylthioribulose 1-phosphate dehydratase (EC 4.2.1.109). Genes: mtnB (HGI30_10450, A0A6H2GX45)
  5-(methylsulfanyl)-D-ribulose 1-phosphate = 5-methylsulfanyl-2,3-dioxopentyl phosphate + H2O [RHEA:15549]
Step 4 of 6: 2-hydroxy-3-keto-5-methylthiopentenyl-1-phosphate phosphatase (EC 3.1.3.87). Genes: mtnX (HGI30_10455, A0A6H2GWZ2)
  2-hydroxy-5-methylsulfanyl-3-oxopent-1-enyl phosphate + H2O = 1,2-dihydroxy-5-(methylsulfanyl)pent-1-en-3-one + phosphate [RHEA:14481]
Step 5 of 6: acireductone dioxygenase (Ni(2+)-requiring) (EC 1.13.11.53); acireductone dioxygenase (Fe(2+)-requiring) (EC 1.13.11.54). Genes: mtnD (HGI30_10955, A0A6H2GX92)
  1,2-dihydroxy-5-(methylsulfanyl)pent-1-en-3-one + O2 = 3-(methylsulfanyl)propanoate + CO + formate + 2 H(+) [RHEA:14161]
  1,2-dihydroxy-5-(methylsulfanyl)pent-1-en-3-one + O2 = 4-methylsulfanyl-2-oxobutanoate + formate + 2 H(+) [RHEA:24504]

Not placed at a step:
Other members. Genes: HGI30_13125 (A0A6H2GYA1)
